One subsystem of Gut microbiome atlas model msp_0034, a genome-scale metabolic model of [Faecalibacterium] sp. CAG:74 (metagenomic species pangenome msp_0034): 6 reactions.
The model file names no subsystems; reactions are grouped by the subsystem or pathway that their identifiers have in BiGG, VMH, KEGG or MetaCyc, so a group may be only a fragment of its pathway.

reaction | equation | compartment | EC | gene rule | PMID
5-amino-6-(5-phosphoribitylamino)uracil:NADP+ 1'-oxidoreductase | NADPH + H+ + 5-Amino-6--5-phosphoribosylaminouracil -> NADP + 5-Amino-6--5-phosphoribitylaminouracil | cytosol | 1.1.1.193 | - | -
pyrimidine phosphatase | H2O + 5-Amino-6--5-phosphoribitylaminouracil -> Phosphate + H+ + 4--1-D-Ribitylamino-5-aminouracil | cytosol | 3.1.3.- | - | -
6,7-Dimethyl-8-(1-D-ribityl)lumazine:6,7-dimethyl-8-(1-D-ribityl) | 4--1-D-Ribitylamino-5-aminouracil + 3-4-dihydroxy-2-butanone4-phosphate <-> 2 H2O + Phosphate + H+ + 6-7-Dimethyl-8--1-D-ribityllumazine | cytosol | 2.5.1.9 | - | -
ATP:FMN adenylyltransferase | ATP + FMN -> PPi + FAD | cytosol | 2.7.7.2 | - | -
Riboflavin-5-phosphate phosphohydrolase (acid optimum) | H2O + FMN -> Phosphate + H+ + Riboflavin | cytosol | 3.1.3.2 | - | -
ATP:riboflavin 5'-phosphotransferase | ATP + Riboflavin -> ADP + FMN | cytosol | 2.7.1.26 | - | -

Subsystem: Riboflavin metabolism